Pentose phosphate pathway in Sulfurifustis variabilis skN76

Genome GCF_002355415.1 (Gammaproteobacteria); 6 of 8 orthologous groups present.

- Zwf, Glucose-6-phosphate dehydrogenase (COG0364; EC 1.1.1.49): SVA_RS14400 (WP_096461879.1, 491 aa), SVA_RS15735 (WP_096462123.1, 469 aa)
  D-glucose 6-phosphate + NADP(+) = 6-phospho-D-glucono-1,5-lactone + NADPH + H(+)
- Pgl, 6-phosphogluconolactonase (COG0363; EC 3.1.1.31): SVA_RS14395 (WP_096461878.1, 241 aa)
  6-phospho-D-glucono-1,5-lactone + H2O = 6-phospho-D-gluconate + H(+)
- Rpe, Ribulose-5-phosphate 3-epimerase (COG0036; EC 5.1.3.1): SVA_RS16820 (WP_096462307.1, 231 aa)
  D-ribulose 5-phosphate = D-xylulose 5-phosphate
- RpiA, Ribose 5-phosphate isomerase A (COG0120; EC 5.3.1.6): SVA_RS17990 (WP_096462522.1, 218 aa)
  aldehydo-D-ribose 5-phosphate = D-ribulose 5-phosphate
- TktA, Transketolase (COG0021; EC 2.2.1.1): SVA_RS15740 (WP_096462124.1, 998 aa), SVA_RS17115 (WP_096462363.1, 677 aa)
  D-sedoheptulose 7-phosphate + D-glyceraldehyde 3-phosphate = aldehydo-D-ribose 5-phosphate + D-xylulose 5-phosphate
- TalB, Transaldolase (COG0176; EC 2.2.1.2): SVA_RS13480 (WP_096461711.1, 369 aa), SVA_RS15740 (WP_096462124.1, 998 aa)
  D-sedoheptulose 7-phosphate + D-glyceraldehyde 3-phosphate = D-erythrose 4-phosphate + beta-D-fructose 6-phosphate
Not found in this genome: Gnd (COG0362), RpiB (COG0698)
